Organism: Patiriisocius marinistellae. Proteins placed by automatic annotation (unreviewed entries).

Sub-pathway: UMP from uridine
Step 1 of 1: uridine/cytidine kinase (EC 2.7.1.48). Genes: udk (ULMS_16080, A0A5J4FVQ4)
  uridine + ATP = UMP + ADP + H(+) [RHEA:16825]
  cytidine + ATP = CMP + ADP + H(+) [RHEA:24674]

Pathway: UMP biosynthesis via salvage pathway (pyrimidine metabolism) in Patiriisocius marinistellae.
